# Carotenoid biosynthesis - Candidatus Koribacter versatilis
KEGG pathway aba00906
Organism: Candidatus Koribacter versatilis (Prokaryotes > Bacteria > Acidobacteriota > Korobacter)
Derived from the reference map by orthology, which does not show that the pathway is active here.
Class: Metabolism > Metabolism of terpenoids and polyketides

Reactions:
* Geranylgeranyl diphosphate => Prephytoene diphosphate. 2 Geranylgeranyl diphosphate <=> Diphosphate + Prephytoene diphosphate (R02065, EC 2.5.1.32). Catalysed by 15-cis-phytoene synthase: Acid345_1746.
* Prephytoene diphosphate => 15-cis-Phytoene. Prephytoene diphosphate <=> Diphosphate + 15-cis-Phytoene (R04218, EC 2.5.1.32). Catalysed by 15-cis-phytoene synthase: Acid345_1746.
* Prephytoene diphosphate => 15-cis-Phytoene. Prephytoene diphosphate <=> all-trans-Phytoene + Diphosphate (R07270, EC 2.5.1.32). Catalysed by 15-cis-phytoene synthase: Acid345_1746.
